5-phospho-alpha-D-ribose 1-diphosphate biosynthesis in Izhakiella australiensis

Class: Metabolic intermediate biosynthesis. Proteins placed by automatic annotation (unreviewed entries).

Sub-pathway: 5-phospho-alpha-D-ribose 1-diphosphate from D-ribose 5-phosphate (route I)
Step 1 of 1: ribose-phosphate diphosphokinase (EC 2.7.6.1). Genes: prs (BTJ39_04900, A0A1S8YQG4)
  D-ribose 5-phosphate + ATP = 5-phospho-alpha-D-ribose 1-diphosphate + AMP + H(+) [RHEA:15609]

Sub-pathway: 5-phospho-alpha-D-ribose 1-diphosphate from D-ribose 5-phosphate (route II)
Step 3 of 3: ribose 1,5-bisphosphate phosphokinase (EC 2.7.4.23). Genes: phnN (BTJ39_12230, A0A1S8YL81)
  alpha-D-ribose 1,5-bisphosphate + ATP = 5-phospho-alpha-D-ribose 1-diphosphate + ADP [RHEA:20109]

Not placed at a step:
Member: phosphopentomutase (EC 5.4.2.7). Genes: deoB (BTJ39_11395, A0A1S8YM71)
  alpha-D-ribose 1-phosphate = D-ribose 5-phosphate [RHEA:18793]
  2-deoxy-alpha-D-ribose 1-phosphate = 2-deoxy-D-ribose 5-phosphate [RHEA:27658]
